MapMan bin: Lipid metabolism > glycerolipid biosynthesis > phosphatidate > lyso-glycerophospholipid acyltransferase
Species: Secale cereale
Database: MapMan bin assignment (PLAZA 5.0)
Identifier: 5.2.1.5
Parent bin: Lipid metabolism > glycerolipid biosynthesis > phosphatidate

Genes assigned to this bin (1):
- GWHGASIY011434
